Organism: Petunia axillaris
Source: MapMan bin assignment (PLAZA 5.0)

Genes assigned to this bin (12):
Peaxi162Scf00008g04614, Peaxi162Scf00016g01533, Peaxi162Scf00041g00128, Peaxi162Scf00114g01019, Peaxi162Scf00160g01424, Peaxi162Scf00167g00218, Peaxi162Scf00295g00923, Peaxi162Scf00295g00924, Peaxi162Scf00295g00925, Peaxi162Scf00501g00011, Peaxi162Scf01327g00015, Peaxi162Scf18163g00003

MapMan bin: Solute transport > carrier-mediated transport > MFS superfamily > solute transporter (UNE2)
Identifier: 24.2.2.17
Parent bin: Solute transport > carrier-mediated transport > MFS superfamily
